Nucleotide Salvage Pathway in Novosphingobium subterraneum DSM 12447
Subsystem of EMBL GEMs Novosphingobium subterraneum DSM 12447, a genome-scale metabolic model of Novosphingobium subterraneum DSM 12447. It holds 78 reactions and 44 genes.
The model file names no subsystems; reactions are grouped by the subsystem or pathway that their identifiers have in BiGG, VMH, KEGG or MetaCyc, so a group may be only a fragment of its pathway.

- AMP + ATP <-> 2 ADP in the cytosol. Adenylate kinase (EC 2.7.4.3), encoded by WP_039334332.1.
- AMP + GTP <-> ADP + GDP in the cytosol. Adentylate kinase (GTP) (EC 2.7.4.4), encoded by WP_039334332.1.
- ATP -> CAMP + Diphosphate in the cytosol. Adenylate cyclase (EC 4.6.1.1), encoded by WP_039335032.1 or WP_052242342.1.
- CAMP + H2O -> AMP + H+ in the cytosol. 3',5'-cyclic-nucleotide phosphodiesterase (EC 3.1.4.53), encoded by WP_030089528.1 or WP_039333542.1 or WP_052241946.1.
- Adenosine + ATP -> ADP + AMP + H+ in the cytosol. Adenosine kinase (EC 2.7.1.74), encoded by WP_039334332.1.
- ADPribose + H2O -> AMP + 2 H+ + Alpha-D-Ribose 5-phosphate in the cytosol. ADPribose diphosphatase (EC 3.6.1.13), encoded by WP_039332184.1 or WP_039337713.1 or WP_082013432.1.
- AMP + H2O -> Adenine + Alpha-D-Ribose 5-phosphate in the cytosol. AMP nucleosidase (EC 3.2.2.4), encoded by WP_039334761.1.
- Adenine + H+ + H2O -> Hypoxanthine + Ammonium in the cytosol. Adenine deaminase (EC 3.5.4.2), encoded by WP_039336001.1.
- H2O + Hypoxanthine + NAD+ -> H+ + NADH + Xanthine in the cytosol. Hypoxanthine dehydrogenase (EC 1.17.1.4), encoded by WP_039332965.1.
- H2O + NAD+ + Xanthine -> H+ + NADH + Urate in the cytosol. Xanthine dehydrogenase (EC 1.17.1.4), encoded by WP_039332965.1.
- 5-Phospho-alpha-D-ribose 1-diphosphate + Xanthine -> Diphosphate + Xanthosine 5'-phosphate in the cytosol. Xanthine phosphoribosyltransferase (EC 2.4.2.8), encoded by WP_052242667.1.
- Hypoxanthine + 5-Phospho-alpha-D-ribose 1-diphosphate -> IMP + Diphosphate in the cytosol. Hypoxanthine phosphoribosyltransferase (Hypoxanthine) (EC 2.4.2.8), encoded by WP_052242667.1.
- Inosine + Phosphate <-> Hypoxanthine + Alpha-D-Ribose 1-phosphate in the cytosol. Purine-nucleoside phosphorylase (Inosine) (EC 2.4.2.15), no gene assigned.
- Adenine + 5-Phospho-alpha-D-ribose 1-diphosphate -> AMP + Diphosphate in the cytosol. Adenine phosphoribosyltransferase (EC 2.4.2.8), encoded by WP_039336433.1.
- ATP + H+ + H2O -> ITP + Ammonium in the cytosol. ATP amine hydrolysis (spontaneous) (EC 3.5.4.18), spontaneous (no gene).
- AMP + ITP <-> ADP + IDP in the cytosol. Adentylate kinase (ITP), encoded by WP_039334332.1.
- H2O + ITP -> H+ + IMP + Diphosphate in the cytosol. Nucleoside triphosphate pyrophosphorylase (itp) (EC 3.6.1.8), encoded by WP_039331102.1.
- Cytosine + H+ + H2O -> Ammonium + Uracil in the cytosol. Cytosine deaminase (EC 3.5.4.1), encoded by WP_039333321.1.
- Deoxyuridine + Phosphate <-> 2-Deoxy-D-ribose 1-phosphate + Uracil in the cytosol. Deoxyuridine phosphorylase (EC 2.4.2.4), encoded by WP_039337539.1.
- Deoxyguanosine + Phosphate <-> 2-Deoxy-D-ribose 1-phosphate + Guanine in the cytosol. Purine-nucleoside phosphorylase (Deoxyguanosine) (EC 2.4.2.4), no gene assigned.
- Phosphate + Thymidine <-> 2-Deoxy-D-ribose 1-phosphate + Thymine in the cytosol. Thymidine phosphorylase (EC 2.4.2.4), encoded by WP_039337539.1.
- Guanine + H+ + H2O -> Ammonium + Xanthine in the cytosol. Guanine deaminase (EC 3.5.4.3), encoded by WP_039333755.1.
- Guanine + 5-Phospho-alpha-D-ribose 1-diphosphate -> GMP + Diphosphate in the cytosol. Guanine phosphoribosyltransferase (EC 2.4.2.8), encoded by WP_052242667.1.
- ATP + GMP <-> ADP + GDP in the cytosol. Guanylate kinase (GMP:ATP) (EC 2.7.4.8), encoded by WP_039332785.1 or WP_039334023.1.
- Cytidine + H+ + H2O -> Ammonium + Uridine in the cytosol. Cytidine deaminase (EC 3.5.4.5), encoded by WP_082013317.1.
- ATP + CMP <-> ADP + CDP in the cytosol. Cytidylate kinase (CMP) (EC 2.7.4.25), encoded by WP_039334257.1 or WP_039337444.1.
- ATP + CDP <-> ADP + CTP in the cytosol. Nucleoside-diphosphate kinase (ATP:CDP) (EC 2.7.4.6), encoded by WP_039332627.1.
- CTP + H2O -> CMP + H+ + Diphosphate in the cytosol. Nucleoside triphosphate pyrophosphorylase (ctp) (EC 3.6.1.8), encoded by WP_039331011.1 or WP_039332184.1.
- CTP + Reduced thioredoxin -> DCTP + H2O + Oxidized thioredoxin in the cytosol. Ribonucleoside triphosphate reductase  CTP (EC 1.17.4.2), encoded by WP_039336389.1.
- DCTP + H+ + H2O -> DUTP + Ammonium in the cytosol. DCTP deaminase (EC 3.5.4.13), encoded by WP_039333155.1.
- DUTP + H2O -> DUMP + H+ + Diphosphate in the cytosol. DUTP diphosphatase (EC 3.6.1.23), encoded by WP_039338657.1.
- DUMP + 5,10-Methylenetetrahydrofolate -> 7,8-Dihydrofolate + DTMP in the cytosol. Thymidylate synthase (EC 2.1.1.45), encoded by WP_017499943.1 or WP_039332265.1.
- ATP + DTMP <-> ADP + DTDP in the cytosol. DTMP kinase (EC 2.7.4.9), encoded by WP_039332338.1.
- ATP + DTDP <-> ADP + DTTP in the cytosol. Nucleoside-diphosphate kinase (ATP:dTDP) (EC 2.7.4.6), encoded by WP_039332627.1.
- DTTP + H2O -> DTMP + H+ + Diphosphate in the cytosol. Nucleoside triphosphate pyrophosphorylase (dttp) (EC 3.6.1.19), encoded by WP_039331011.1.
- ATP + DUMP <-> ADP + DUDP in the cytosol. Uridylate kinase (dUMP) (EC 2.7.4.9), encoded by WP_039332338.1 or WP_039337444.1.
- ATP + DUDP <-> ADP + DUTP in the cytosol. Nucleoside-diphosphate kinase (ATP:dUDP) (EC 2.7.4.6), encoded by WP_039332627.1.
- ATP + DCDP <-> ADP + DCTP in the cytosol. Nucleoside-diphosphate kinase (ATP:dCDP) (EC 2.7.4.6), encoded by WP_039332627.1.
- DCTP + H2O -> DCMP + H+ + Diphosphate in the cytosol. Nucleoside triphosphate pyrophosphorylase (dctp) (EC 3.6.1.65), encoded by WP_039331011.1 or WP_039332184.1.
- ATP + DCMP <-> ADP + DCDP in the cytosol. Cytidylate kinase (dCMP) (EC 2.7.4.25), encoded by WP_039334257.1 or WP_039337444.1.
- CDP + Reduced thioredoxin -> DCDP + H2O + Oxidized thioredoxin in the cytosol. Ribonucleoside-diphosphate reductase (CDP) (EC 1.17.4.1), encoded by WP_039332242.1 or WP_039336389.1.
- Deoxycytidine + H+ + H2O -> Deoxyuridine + Ammonium in the cytosol. Deoxycytidine deaminase (EC 3.5.4.5), encoded by WP_082013317.1.
- ATP + Deoxyuridine -> ADP + DUMP + H+ in the cytosol. Deoxyuridine kinase (ATP:Deoxyuridine) (EC 2.7.1.21), encoded by WP_039337761.1.
- 2 GTP -> 2 Diphosphate + Cyclic diguanosine monophosphate in the cytosol. Diguanylate cyclase, encoded by WP_039332233.1 or WP_039333623.1 or WP_052242252.1 or WP_052242406.1 or WP_052242708.1 or WP_082013301.1 or WP_082013528.1.
- GTP + H+ + H2O -> Ammonium + XTP in the cytosol. GTP amine hydrolysis (spontaneous), spontaneous (no gene).
- H2O + XTP -> H+ + Diphosphate + Xanthosine 5'-phosphate in the cytosol. Nucleoside triphosphate pyrophosphorylase (xtp) (EC 3.6.1.66), encoded by WP_039331102.1.
- H2O + 5-Phosphoguanylyl(3->5)guanosine -> 2 GMP + H+ in the cytosol. Linear diguanylate phosphodiesterase, no gene assigned.
- ATP + GDP <-> ADP + GTP in the cytosol. Nucleoside-diphosphate kinase (ATP:GDP) (EC 2.7.4.6), encoded by WP_039332627.1.
- ATP + UDP <-> ADP + UTP in the cytosol. Nucleoside-diphosphate kinase (ATP:UDP) (EC 2.7.4.6), encoded by WP_039332627.1.
- H2O + UTP -> H+ + Diphosphate + UMP in the cytosol. Nucleoside triphosphate pyrophosphorylase (utp) (EC 3.6.1.8), encoded by WP_039331011.1.
- ATP + UMP <-> ADP + UDP in the cytosol. UMP kinase (EC 2.7.4.4), encoded by WP_039334257.1 or WP_039337444.1.
- Reduced thioredoxin + UTP -> DUTP + H2O + Oxidized thioredoxin in the cytosol. Ribonucleoside triphosphate reductase  UTP (EC 1.17.4.2), encoded by WP_039336389.1.
- ATP + H+ + Nicotinate D-ribonucleotide <-> Deamino-NAD+ + Diphosphate in the cytosol. Nicotinate-nucleotide adenylyltransferase (EC 2.7.7.18), encoded by WP_039338030.1 or WP_082013508.1.
- H2O + Xanthosine 5'-phosphate -> Phosphate + Xanthosine in the periplasm. 5'-nucleotidase (XMP) (EC 3.1.3.5), encoded by WP_052242231.1.
- H2O + IMP -> Inosine + Phosphate in the periplasm. 5'-nucleotidase (IMP) (EC 3.1.3.5), encoded by WP_052242231.1.
- H2O + UMP -> Phosphate + Uridine in the periplasm. 5'-nucleotidase (UMP) (EC 3.1.3.5), encoded by WP_052242231.1.
- DCMP + H2O -> Deoxycytidine + Phosphate in the periplasm. 5'-nucleotidase (dCMP) (EC 3.1.3.89), encoded by WP_052242231.1.
- CMP + H2O -> Cytidine + Phosphate in the periplasm. 5'-nucleotidase (CMP) (EC 3.1.3.91), encoded by WP_052242231.1.
- DTMP + H2O -> Phosphate + Thymidine in the periplasm. 5'-nucleotidase (dTMP) (EC 3.1.3.89), encoded by WP_052242231.1.
- DAMP + H2O -> Deoxyadenosine + Phosphate in the periplasm. 5'-nucleotidase (dAMP) (EC 3.1.3.89), encoded by WP_052242231.1.
- AMP + H2O -> Adenosine + Phosphate in the periplasm. 5'-nucleotidase (AMP) (EC 3.1.3.5), encoded by WP_052242231.1.
- DGMP + H2O -> Deoxyguanosine + Phosphate in the periplasm. 5'-nucleotidase (dGMP) (EC 3.1.3.89), encoded by WP_052242231.1.
- GMP + H2O -> Guanosine + Phosphate in the periplasm. 5'-nucleotidase (GMP) (EC 3.1.3.5), encoded by WP_052242231.1.
- GTP + H2O -> GMP + H+ + Diphosphate in the cytosol. Nucleoside triphosphate pyrophosphorylase (gtp) (EC 3.6.1.8), encoded by WP_039331011.1.
- ATP + H2O -> AMP + H+ + Diphosphate in the cytosol. Nucleoside triphosphate pyrophosphorylase (atp) (EC 3.6.1.8), encoded by WP_039331011.1.
- ADP + Reduced thioredoxin -> DADP + H2O + Oxidized thioredoxin in the cytosol. Ribonucleoside-diphosphate reductase (ADP) (EC 1.17.4.1), encoded by WP_039332242.1 or WP_039336389.1.
- ATP + DAMP <-> ADP + DADP in the cytosol. Deoxyadenylate kinase (EC 2.7.4.3), encoded by WP_039334332.1.
- ATP + DADP <-> ADP + DATP in the cytosol. Nucleoside-diphosphate kinase (ATP:dADP) (EC 2.7.4.6), encoded by WP_039332627.1.
- DATP + H2O -> DAMP + H+ + Diphosphate in the cytosol. Nucleoside triphosphate pyrophosphorylase (datp) (EC 3.6.1.19), encoded by WP_039331011.1.
- GDP + Reduced thioredoxin -> DGDP + H2O + Oxidized thioredoxin in the cytosol. Ribonucleoside-diphosphate reductase (GDP) (EC 1.17.4.1), encoded by WP_039332242.1 or WP_039336389.1.
- ATP + DGMP <-> ADP + DGDP in the cytosol. Deoxyguanylate kinase (dGMP:ATP) (EC 2.7.4.8), encoded by WP_039332785.1 or WP_039334023.1.
- ATP + DGDP <-> ADP + DGTP in the cytosol. Nucleoside-diphosphate kinase (ATP:dGDP) (EC 2.7.4.6), encoded by WP_039332627.1.
- DGTP + H2O -> DGMP + H+ + Diphosphate in the cytosol. Nucleoside triphosphate pyrophosphorylase (dgtp) (EC 3.6.1.19), encoded by WP_039331011.1.
- DGTP + H2O -> Deoxyguanosine + Inorganic triphosphate in the cytosol. Nucleoside triphosphate tripolyhydrolase (EC 3.1.5.1), encoded by WP_082013274.1.
- Reduced thioredoxin + UDP -> DUDP + H2O + Oxidized thioredoxin in the cytosol. Ribonucleoside-diphosphate reductase (UDP) (EC 1.17.4.1), encoded by WP_039332242.1 or WP_039336389.1.
- ATP + Reduced thioredoxin -> DATP + H2O + Oxidized thioredoxin in the cytosol. Ribonucleoside triphosphate reductase  ATP (EC 1.17.4.2), encoded by WP_039336389.1.
- GTP + Reduced thioredoxin -> DGTP + H2O + Oxidized thioredoxin in the cytosol. Ribonucleoside triphosphate reductase  GTP (EC 1.17.4.2), encoded by WP_039336389.1.
- ATP + Thymidine -> ADP + DTMP + H+ in the cytosol. Thymidine kinase (ATP:thymidine) (EC 2.7.1.21), encoded by WP_039337761.1.